Organism: Hyphomicrobium facile. Proteins placed by automatic annotation (unreviewed entries).

Sub-pathway: D-glyceraldehyde 3-phosphate and glycerone phosphate from D-glucose
Step 2 of 4: glucose-6-phosphate isomerase (EC 5.3.1.9). Genes: tal (SAMN04488557_2469, A0A1I7NK73), pgi (SAMN04488557_2611, A0A1I7NLN8)
  alpha-D-glucose 6-phosphate = beta-D-fructose 6-phosphate [RHEA:11816]
Step 4 of 4: fructose-bisphosphate aldolase (EC 4.1.2.13). Genes: SAMN04488557_0846 (A0A1I7MZJ4)
  beta-D-fructose 1,6-bisphosphate = D-glyceraldehyde 3-phosphate + dihydroxyacetone phosphate [RHEA:14729]

Sub-pathway: D-glyceraldehyde 3-phosphate from glycerone phosphate
Step 1 of 1: triose-phosphate isomerase (EC 5.3.1.1). Genes: tpiA (SAMN04488557_3908, A0A1I7NW68)
  D-glyceraldehyde 3-phosphate = dihydroxyacetone phosphate [RHEA:18585]

Sub-pathway: pyruvate from D-glyceraldehyde 3-phosphate
Step 2 of 5: phosphoglycerate kinase (EC 2.7.2.3). Genes: pgk (SAMN04488557_3741, A0A1I7NVB5)
  (2R)-3-phosphoglycerate + ATP = (2R)-3-phospho-glyceroyl phosphate + ADP [RHEA:14801]
Step 3 of 5: phosphoglycerate mutase (2,3-diphosphoglycerate-dependent) (EC 5.4.2.11); phosphoglycerate mutase (2,3-diphosphoglycerate-independent) (EC 5.4.2.12). Genes: gpmA (SAMN04488557_3319, A0A1I7NSU8)
  (2R)-2-phosphoglycerate = (2R)-3-phosphoglycerate [RHEA:15901]
Step 4 of 5: phosphopyruvate hydratase (EC 4.2.1.11). Genes: eno (SAMN04488557_3681, A0A1I7NV47)
  (2R)-2-phosphoglycerate = phosphoenolpyruvate + H2O [RHEA:10164]
Step 5 of 5: pyruvate kinase (EC 2.7.1.40). Genes: SAMN04488557_0601 (A0A1I7MWM5)
  pyruvate + ATP = phosphoenolpyruvate + ADP + H(+) [RHEA:18157]

Pathway: glycolysis (carbohydrate degradation) in Hyphomicrobium facile.
